MapMan bin: Solute transport > channels > VIC superfamily > cation channel (DMI1)
Species: Phyllostachys edulis
Database: MapMan bin assignment (PLAZA 5.0)
Identifier: 24.3.2.5
Parent bin: Solute transport > channels > VIC superfamily

Genes assigned to this bin (3):
- PH02Gene09173
- PH02Gene22311
- PH02Gene08352
